5,6-dimethylbenzimidazole biosynthesis I (aerobic) in Hypericibacter adhaerens
Subsystem of Hypericibacter-adhaerens (paromita98/RECONSTRUCTION-OF-GENOME-SCALE-METABOLIC-MODEL), a genome-scale metabolic model of Hypericibacter adhaerens. It holds 3 reactions and 1 gene.

reaction | equation | compartment | EC | gene rule | PMID
ATP:riboflavin 5'-phosphotransferase | Riboflavin + ATP -> H+ + ADP + FMN | cytosol | 2.7.1.26 | NZ_CP042582_1_783837_784649 | -
FMNH2:NAD+ oxidoreductase | 2 H+ + NADH + FMN -> NAD + FMNH2 | cytosol | 1.5.1.39 | - | -
FMNH2:NADP+ oxidoreductase | 2 H+ + NADPH + FMN -> NADP + FMNH2 | cytosol | 1.5.1.38 | - | -